Streptomycin biosynthesis in Cryptococcus neoformans
Subsystem of Cryptococcus neoformans var. grubii H99 (sysyboom/iCNG99), a genome-scale metabolic model of Cryptococcus neoformans. It holds 7 reactions and 13 genes.

1. alpha-D-glucose 1,6-phosphomutase, EC 5.4.2.2, 5.4.2.5
   D-Glucose 1-phosphate ⇌ D-Glucose 6-phosphate  (cytoplasm)
   Genes: CNAG_06313
   Note: homology;annotation

2. 1D-myo-inositol-3-phosphate lyase (isomerizing), EC 5.5.1.4
   D-Glucose 6-phosphate → 1D-myo-Inositol 3-phosphate  (cytoplasm)
   Genes: CNAG_01539
   Note: homology;annotation

3. 1D-myo-inositol 3-phosphate phosphohydrolase, EC 3.1.3.25
   H2O + 1D-myo-Inositol 3-phosphate → Orthophosphate + myo-Inositol  (cytoplasm)
   Genes: CNAG_01823 or CNAG_03262
   Note: homology;annotation

4. myo-Inositol:NAD+ 2-oxidoreductase, EC 1.1.1.18
   NAD+ + myo-Inositol ⇌ NADH + H+ + 2,4,6/3,5-Pentahydroxycyclohexanone  (cytoplasm)
   Genes: CNAG_05329 or CNAG_07626 or CNAG_05321 or CNAG_05320 or CNAG_06530 or CNAG_01495
   Note: homology;annotation

5. ATP:D-glucose 6-phosphotransferase, EC 2.7.1.1, 2.7.1.2
   D-Glucose + ATP → H+ + D-Glucose 6-phosphate + ADP  (cytoplasm)
   Genes: CNAG_05480 or CNAG_03769
   Note: homology;annotation

6. myo-Inositol:NAD+ 2-oxidoreductase, EC 1.1.1.18
   NAD+ + myo-Inositol ⇌ NADH + H+ + 2,4,6/3,5-Pentahydroxycyclohexanone  (mitochondria)
   Genes: CNAG_05329 or CNAG_07626 or CNAG_05321 or CNAG_05320 or CNAG_06530 or CNAG_01495
   Note: homology;annotation

7. dTDP-beta-L-rhamnose:NADP+ 4-oxidoreductase;, EC 1.1.1.133
   NADPH + H+ + dTDP-4-dehydro-beta-L-rhamnose → NADP+ + dTDP-L-rhamnose  (cytoplasm)
   Genes: CNAG_03725

Genes: CNAG_06313, CNAG_05480, CNAG_03769, CNAG_05329, CNAG_07626, CNAG_05321, CNAG_05320, CNAG_06530, CNAG_01495, CNAG_03725, CNAG_01823, CNAG_03262, CNAG_01539